Organism: Carica papaya
Source: MapMan bin assignment (PLAZA 5.0)

Genes assigned to this bin (1):
- Cpa.g.sc92.21

MapMan bin: RNA processing > organelle machinery > RNA modification > C-to-U RNA editing > PPR-type RNA editing factor activities > RNA editing factor (MEF1)
Identifier: 16.11.3.3.4.3
Parent bin: RNA processing > organelle machinery > RNA modification > C-to-U RNA editing > PPR-type RNA editing factor activities
